A KEGG organism pathway
Organism: Barnesiella viscericola (Prokaryotes > Bacteria > Bacteroidota > Barnesiella)
Projected from a reference pathway through KEGG orthologs, so not all of it need apply to this organism.
Only part of this genome's gene assignments is listed here.

## Reactions
  Penicillin => Penicilloic acid. Penicillin + H2O <=> Penicilloic acid (R06363, EC 3.5.2.6). Catalysed by beta-lactamase class A: BARVI_02815.

The pathway described above: Penicillin and cephalosporin biosynthesis - Barnesiella viscericola
KEGG pathway bvs00311
Class: Metabolism > Biosynthesis of other secondary metabolites
